UDP-alpha-D-xylose biosynthesis in Flavobacterium fluviale

Class: Nucleotide-sugar biosynthesis. Proteins placed by automatic annotation (unreviewed entries).

Other members. Genes: HYN86_04685 (A0A344LPU4), HYN86_18690 (A0A344LX64)
